S-adenosyl-L-methionine biosynthesis in Propithecus coquereli

Class: Amino-acid biosynthesis. Proteins placed by automatic annotation (unreviewed entries).

Sub-pathway: S-adenosyl-L-methionine from L-methionine
Step 1 of 1: methionine adenosyltransferase (EC 2.5.1.6). Genes: ENSPCOG00000013199.1 (A0A2K6ET01), ENSPCOG00000024259.1 (A0A2K6GD58)
  L-methionine + ATP + H2O = S-adenosyl-L-methionine + phosphate + diphosphate [RHEA:21080]

Not placed at a step:
Other members. Genes: ENSPCOG00000010513.1 (A0A2K6EP32)
